A KEGG organism pathway
Organism: Pandoraea faecigallinarum (Prokaryotes > Bacteria > Betaproteobacteria > Pandoraea)
Derived from the reference map by orthology, which does not show that the pathway is active here.

Reaction sequence 1 (genes listed for only part of it)
1. GTP => 2,5-Diamino-6-(5-phospho-D-ribosylamino)pyrimidin-4(3H)-one. GTP + 4 H2O <=> Formate + 2,5-Diamino-6-(5-phospho-D-ribosylamino)pyrimidin-4(3H)-one + 2 Orthophosphate (R00425, EC 3.5.4.25). Catalysed by GTP cyclohydrolase II: AB870_18785; 3,4-dihydroxy 2-butanone 4-phosphate synthase / GTP cyclohydrolase II: AB870_16775.
2. 2,5-Diamino-6-(5-phospho-D-ribosylamino)pyrimidin-4(3H)-one => 5-Amino-6-(5'-phosphoribosylamino)uracil. 2,5-Diamino-6-(5-phospho-D-ribosylamino)pyrimidin-4(3H)-one + H2O <=> 5-Amino-6-(5'-phosphoribosylamino)uracil + Ammonia (R03459, EC 3.5.4.26). Catalysed by diaminohydroxyphosphoribosylaminopyrimidine deaminase / 5-amino-6-(5-phosphoribosylamino)uracil reductase: AB870_16835.
3. 5-Amino-6-(5'-phosphoribosylamino)uracil => 5-Amino-6-(5'-phospho-D-ribitylamino)uracil. 5-Amino-6-(5'-phospho-D-ribitylamino)uracil + NADP+ <=> 5-Amino-6-(5'-phosphoribosylamino)uracil + NADPH + H+ (R03458, EC 1.1.1.193). Catalysed by diaminohydroxyphosphoribosylaminopyrimidine deaminase / 5-amino-6-(5-phosphoribosylamino)uracil reductase: AB870_16835.
4. 5-Amino-6-(5'-phospho-D-ribitylamino)uracil => 5-Amino-6-(1-D-ribitylamino)uracil. Reaction R07280. No gene is listed for this step.
5. New starting compound: D-Ribulose 5-phosphate => L-3,4-Dihydroxybutan-2-one 4-phosphate. D-Ribulose 5-phosphate <=> L-3,4-Dihydroxybutan-2-one 4-phosphate + Formate (R07281, EC 4.1.99.12). Catalysed by 3,4-dihydroxy 2-butanone 4-phosphate synthase: AB870_03865; 3,4-dihydroxy 2-butanone 4-phosphate synthase / GTP cyclohydrolase II: AB870_16775.
6. 5-Amino-6-(1-D-ribitylamino)uracil + L-3,4-Dihydroxybutan-2-one 4-phosphate => 6,7-Dimethyl-8-(D-ribityl)lumazine. 5-Amino-6-(1-D-ribitylamino)uracil + L-3,4-Dihydroxybutan-2-one 4-phosphate <=> 6,7-Dimethyl-8-(D-ribityl)lumazine + 2 H2O + Orthophosphate (R04457, EC 2.5.1.78). Catalysed by 6,7-dimethyl-8-ribityllumazine synthase: AB870_16770, AB870_17940.
7. 6,7-Dimethyl-8-(D-ribityl)lumazine => Riboflavin. 2 6,7-Dimethyl-8-(D-ribityl)lumazine <=> Riboflavin + 5-Amino-6-(1-D-ribitylamino)uracil (R00066, EC 2.5.1.9). Catalysed by riboflavin synthase: AB870_20840.
8. Riboflavin => FMN. ATP + Riboflavin <=> ADP + FMN (R00549, EC 2.7.1.26). Catalysed by riboflavin kinase / FMN adenylyltransferase: AB870_06270.
9. FMN => FAD. ATP + FMN <=> Diphosphate + FAD (R00161, EC 2.7.7.2). Catalysed by riboflavin kinase / FMN adenylyltransferase: AB870_06270.

Further reactions
- FMN => Riboflavin. FMN + H2O <=> Riboflavin + Orthophosphate (R00548, EC 3.1.3.2). Catalysed by 4-phytase / acid phosphatase: AB870_14950.
- Reduced FMN => Dimethylbenzimidazole. Reduced FMN + Oxygen <=> Dimethylbenzimidazole + D-Erythrose 4-phosphate + H2O (R09083, EC 1.13.11.79). Catalysed by 5,6-dimethylbenzimidazole synthase: AB870_05640.
- Dimethylallyl phosphate + Reduced FMN => Prenylated FMNH2. Dimethylallyl phosphate + Reduced FMN <=> Prenylated FMNH2 + Orthophosphate (R11225, EC 2.5.1.129). Catalysed by flavin prenyltransferase: AB870_08925.
- FMN => Reduced FMN. Reduced FMN + NADP+ <=> FMN + NADPH + H+ (R05706, EC 1.5.1.38). Catalysed by FMN reductase: AB870_20110.
- Dimethylallyl diphosphate => Dimethylallyl phosphate. Dimethylallyl diphosphate + H2O <=> Dimethylallyl phosphate + Orthophosphate (R12896, EC 3.6.1.-). Catalysed by ADP-ribose diphosphatase: AB870_19835.

Compounds on the reference map, across all species
FAD; GTP; FMN; D-Ribulose 5-phosphate; Dimethylallyl diphosphate; Riboflavin; Ribitol; Reduced riboflavin; 5-Amino-6-(5'-phosphoribosylamino)uracil; 2,5-Diamino-6-(5-phospho-D-ribosylamino)pyrimidin-4(3H)-one; FADH2; Prenol; Lumichrome; Reduced FMN; Dimethylbenzimidazole; 6,7-Dimethyl-8-(D-ribityl)lumazine; 5-Amino-6-(5'-phospho-D-ribitylamino)uracil; 5-Amino-6-(1-D-ribitylamino)uracil; 7-Hydroxy-6-methyl-8-ribityllumazine; L-3,4-Dihydroxybutan-2-one 4-phosphate; 2-Amino-5-formylamino-6-(5-phospho-D-ribosylamino)pyrimidin-4(3H)-one; 2,5-Diamino-6-(5-phospho-D-ribitylamino)pyrimidin-4(3H)-one; Dimethylallyl phosphate; Prenylated FMNH2

Name of this pathway: Riboflavin metabolism - Pandoraea faecigallinarum
KEGG pathway pfg00740
Class: Metabolism > Metabolism of cofactors and vitamins

Related pathways
- Pentose phosphate pathway; Pentose and glucuronate interconversions; Purine metabolism; Porphyrin metabolism; Terpenoid backbone biosynthesis
